Metabolism of xenobiotics by cytochrome P450 - Misgurnus anguillicaudatus (oriental weatherfish)
KEGG pathway manu00980
Organism: Misgurnus anguillicaudatus (oriental weatherfish) (Eukaryotes > Animals > Fishes > Cypriniformes)
Genes are placed on KEGG's reference pathway by orthology. The organism may not use every step.
Class: Metabolism > Xenobiotics biodegradation and metabolism

Reactions:
* (1R,2S)-Naphthalene 1,2-oxide => (1R)-Hydroxy-(2R)-glutathionyl-1,2-dihydronaphthalene. (1R,2S)-Naphthalene 1,2-oxide + Glutathione <=> (1R)-Hydroxy-(2R)-glutathionyl-1,2-dihydronaphthalene (R07002, EC 2.5.1.18). Catalysed by glutathione S-transferase: gsto2 (129416197); glutathione S-transferase kappa 1: gstk1 (129448217).
* (1R,2S)-Naphthalene 1,2-oxide => 1,2-Dihydronaphthalene-1,2-diol. (1R,2S)-Naphthalene 1,2-oxide + H2O <=> 1,2-Dihydronaphthalene-1,2-diol (R07013, EC 3.3.2.9). Catalysed by microsomal epoxide hydrolase: ephx5 (129415807), 129429137, ephx1 (129429138).
* 1,2-Dihydronaphthalene-1,2-diol => Naphthalene-1,2-diol. 1,2-Dihydronaphthalene-1,2-diol + NADP+ <=> Naphthalene-1,2-diol + NADPH + H+ (R07015, EC 1.3.1.20). Catalysed by dihydrodiol dehydrogenase / D-xylose 1-dehydrogenase (NADP): dhdh.2 (129419066).
* (1S,2R)-Naphthalene 1,2-oxide => (1R)-Glutathionyl-(2R)-hydroxy-1,2-dihydronaphthalene. (1S,2R)-Naphthalene 1,2-oxide + Glutathione <=> (1R)-Glutathionyl-(2R)-hydroxy-1,2-dihydronaphthalene (R07003, EC 2.5.1.18). Catalysed by glutathione S-transferase: gsto2; glutathione S-transferase kappa 1: gstk1.
* (1S,2R)-Naphthalene 1,2-oxide => (1S)-Hydroxy-(2S)-glutathionyl-1,2-dihydronaphthalene. (1S,2R)-Naphthalene 1,2-oxide + Glutathione <=> (1S)-Hydroxy-(2S)-glutathionyl-1,2-dihydronaphthalene (R07004, EC 2.5.1.18). Catalysed by glutathione S-transferase: gsto2; glutathione S-transferase kappa 1: gstk1.
* (1S,2R)-Naphthalene 1,2-oxide => 1,2-Dihydronaphthalene-1,2-diol. (1S,2R)-Naphthalene 1,2-oxide + H2O <=> 1,2-Dihydronaphthalene-1,2-diol (R07014, EC 3.3.2.9). Catalysed by microsomal epoxide hydrolase: ephx5, 129429137, ephx1.
* 1-Nitronaphthalene-7,8-oxide => 1-Nitro-7-hydroxy-8-glutathionyl-7,8-dihydronaphthalene. 1-Nitronaphthalene-7,8-oxide + Glutathione <=> 1-Nitro-7-hydroxy-8-glutathionyl-7,8-dihydronaphthalene (R07023, EC 2.5.1.18). Catalysed by glutathione S-transferase: gsto2; glutathione S-transferase kappa 1: gstk1.
* 1-Nitronaphthalene-7,8-oxide => 1-Nitro-7-glutathionyl-8-hydroxy-7,8-dihydronaphthalene. 1-Nitronaphthalene-7,8-oxide + Glutathione <=> 1-Nitro-7-glutathionyl-8-hydroxy-7,8-dihydronaphthalene (R07024, EC 2.5.1.18). Catalysed by glutathione S-transferase: gsto2; glutathione S-transferase kappa 1: gstk1.
* 1-Nitronaphthalene-5,6-oxide => 1-Nitro-5-hydroxy-6-glutathionyl-5,6-dihydronaphthalene. 1-Nitronaphthalene-5,6-oxide + Glutathione <=> 1-Nitro-5-hydroxy-6-glutathionyl-5,6-dihydronaphthalene (R07025, EC 2.5.1.18). Catalysed by glutathione S-transferase: gsto2; glutathione S-transferase kappa 1: gstk1.
* 1-Nitronaphthalene-5,6-oxide => 1-Nitro-5-glutathionyl-6-hydroxy-5,6-dihydronaphthalene. 1-Nitronaphthalene-5,6-oxide + Glutathione <=> 1-Nitro-5-glutathionyl-6-hydroxy-5,6-dihydronaphthalene (R07026, EC 2.5.1.18). Catalysed by glutathione S-transferase: gsto2; glutathione S-transferase kappa 1: gstk1.
* 1-Nitronaphthalene-5,6-oxide => 1-Nitro-5,6-dihydroxy-dihydronaphthalene. 1-Nitronaphthalene-5,6-oxide + H2O <=> 1-Nitro-5,6-dihydroxy-dihydronaphthalene (R07027, EC 3.3.2.9). Catalysed by microsomal epoxide hydrolase: ephx5, 129429137, ephx1.
* Bromobenzene-3,4-oxide => 3,4-Dihydro-3-hydroxy-4-S-glutathionyl bromobenzene. Bromobenzene-3,4-oxide + Glutathione <=> 3,4-Dihydro-3-hydroxy-4-S-glutathionyl bromobenzene (R07069, EC 2.5.1.18). Catalysed by glutathione S-transferase: gsto2; glutathione S-transferase kappa 1: gstk1.
* Bromobenzene-3,4-oxide => Bromobenzene-3,4-dihydrodiol. Bromobenzene-3,4-oxide + H2O <=> Bromobenzene-3,4-dihydrodiol (R07071, EC 3.3.2.9). Catalysed by microsomal epoxide hydrolase: ephx5, 129429137, ephx1.
* Bromobenzene-2,3-oxide => 2,3-Dihydro-2-S-glutathionyl-3-hydroxy bromobenzene. Bromobenzene-2,3-oxide + Glutathione <=> 2,3-Dihydro-2-S-glutathionyl-3-hydroxy bromobenzene (R07070, EC 2.5.1.18). Catalysed by glutathione S-transferase: gsto2; glutathione S-transferase kappa 1: gstk1.
* Bromobenzene-2,3-oxide => Bromobenzene-2,3-dihydrodiol. Bromobenzene-2,3-oxide + H2O <=> Bromobenzene-2,3-dihydrodiol (R07072, EC 3.3.2.9). Catalysed by microsomal epoxide hydrolase: ephx5, 129429137, ephx1.
* Benzo[a]pyrene => Benzo[a]pyrene-4,5-oxide + Benzo[a]pyrene-9,10-oxide + Benzo[a]pyrene-7,8-oxide. Benzo[a]pyrene + NADPH + Oxygen + H+ <=> Benzo[a]pyrene-9,10-oxide + NADP+ + H2O (R07079, EC 1.14.14.1). Catalysed by cytochrome P450 family 1 subfamily B1: cyp1b1 (129416488).
* Benzo[a]pyrene-7,8-oxide => Benzo[a]pyrene-7,8-dihydrodiol. Benzo[a]pyrene-7,8-oxide + H2O <=> Benzo[a]pyrene-7,8-dihydrodiol (R07082, EC 3.3.2.9). Catalysed by microsomal epoxide hydrolase: ephx5, 129429137, ephx1.
* Benzo[a]pyrene-7,8-dihydrodiol => 7,8-Dihydro-7-hydroxy-8-S-glutathionyl-benzo[a]pyrene. Benzo[a]pyrene-7,8-dihydrodiol + Glutathione <=> 7,8-Dihydro-7-hydroxy-8-S-glutathionyl-benzo[a]pyrene + H2O (R07084, EC 2.5.1.18). Catalysed by glutathione S-transferase: gsto2; glutathione S-transferase kappa 1: gstk1.
* Benzo[a]pyrene-7,8-dihydrodiol => Benzo[a]pyrene-7,8-dihydrodiol-9,10-oxide. Benzo[a]pyrene-7,8-dihydrodiol + NADPH + Oxygen + H+ <=> Benzo[a]pyrene-7,8-dihydrodiol-9,10-oxide + NADP+ + H2O (R07085, EC 1.14.14.1). Catalysed by cytochrome P450 family 1 subfamily B1: cyp1b1.
* 9-Hydroxybenzo[a]pyrene => 9-Hydroxybenzo[a]pyrene-4,5-oxide. 9-Hydroxybenzo[a]pyrene + NADPH + Oxygen + H+ <=> 9-Hydroxybenzo[a]pyrene-4,5-oxide + NADP+ + H2O (R07087, EC 1.14.14.1). Catalysed by cytochrome P450 family 1 subfamily B1: cyp1b1.
* Benzo[a]pyrene-4,5-oxide => 4,5-Dihydro-4-hydroxy-5-S-glutathionyl-benzo[a]pyrene. Benzo[a]pyrene-4,5-oxide + Glutathione <=> 4,5-Dihydro-4-hydroxy-5-S-glutathionyl-benzo[a]pyrene (R07083, EC 2.5.1.18). Catalysed by glutathione S-transferase: gsto2; glutathione S-transferase kappa 1: gstk1.
* Benzo[a]pyrene => Benzo[a]pyrene-4,5-oxide + Benzo[a]pyrene-9,10-oxide + Benzo[a]pyrene-7,8-oxide. Benzo[a]pyrene + NADPH + Oxygen + H+ <=> Benzo[a]pyrene-7,8-oxide + NADP+ + H2O (R07080, EC 1.14.14.1). Catalysed by cytochrome P450 family 1 subfamily B1: cyp1b1.
* Benzo[a]pyrene => Benzo[a]pyrene-4,5-oxide + Benzo[a]pyrene-9,10-oxide + Benzo[a]pyrene-7,8-oxide. Benzo[a]pyrene + NADPH + Oxygen + H+ <=> Benzo[a]pyrene-4,5-oxide + NADP+ + H2O (R07081, EC 1.14.14.1). Catalysed by cytochrome P450 family 1 subfamily B1: cyp1b1.
* 2,2-Dichloroacetaldehyde => S-(2,2-Dichloro-1-hydroxy)ethyl glutathione. 2,2-Dichloroacetaldehyde + Glutathione <=> S-(2,2-Dichloro-1-hydroxy)ethyl glutathione (R07091, EC 2.5.1.18). Catalysed by glutathione S-transferase: gsto2; glutathione S-transferase kappa 1: gstk1.
* 1,1-Dichloroethylene epoxide => 2-(S-Glutathionyl)acetyl chloride. 1,1-Dichloroethylene epoxide + Glutathione <=> 2-(S-Glutathionyl)acetyl chloride + Hydrochloric acid (R07092, EC 2.5.1.18). Catalysed by glutathione S-transferase: gsto2; glutathione S-transferase kappa 1: gstk1.
* 2-(S-Glutathionyl)acetyl chloride => 2-(S-Glutathionyl)acetyl glutathione. 2-(S-Glutathionyl)acetyl chloride + Glutathione <=> 2-(S-Glutathionyl)acetyl glutathione + Hydrochloric acid (R07094, EC 2.5.1.18). Catalysed by glutathione S-transferase: gsto2; glutathione S-transferase kappa 1: gstk1.
* Chloroacetyl chloride => S-(2-Chloroacetyl)glutathione. Chloroacetyl chloride + Glutathione <=> S-(2-Chloroacetyl)glutathione + Hydrochloric acid (R07093, EC 2.5.1.18). Catalysed by glutathione S-transferase: gsto2; glutathione S-transferase kappa 1: gstk1.
* Chloral hydrate => Trichloroacetate. Chloral hydrate + NAD+ <=> Trichloroacetate + NADH + H+ (R07104, EC 1.2.1.5). Catalysed by aldehyde dehydrogenase (NAD(P)+): aldh3b1 (129434828).
* Chloral hydrate => Trichloroethanol. Chloral hydrate + NADH + H+ <=> Trichloroethanol + NAD+ + H2O (R07105, EC 1.1.1.1). Catalysed by S-(hydroxymethyl)glutathione dehydrogenase / alcohol dehydrogenase: 129416098, 129416104, adh5 (129421883), 129422044, 129422045.
* Trichloroethanol <=> Trichloroethanol glucuronide. Trichloroethanol + UDP-glucuronate <=> Trichloroethanol glucuronide + UDP (R07106, EC 2.4.1.17). Catalysed by glucuronosyltransferase: 129413710, 129413796, ugt5f1 (129419062), 129426411, 129428195, ugt5a5 (129433773), 129433774, 129433776, 129433777, 129433778, ugt2b3 (129439644), 129439645, 129439647, ugt5g1 (129439881), 129444997, 129444998, 129445001, 129445004, ugt5d1 (129446952), 129451590, 129451592, 141362170.
* Trichloroethene => S-(1,2-Dichlorovinyl)glutathione. Trichloroethene + Glutathione <=> S-(1,2-Dichlorovinyl)glutathione + Hydrochloric acid (R07100, EC 2.5.1.18). Catalysed by glutathione S-transferase: gsto2; glutathione S-transferase kappa 1: gstk1.
* 2-Bromoacetaldehyde => S-(Formylmethyl)glutathione. 2-Bromoacetaldehyde + Glutathione <=> S-(Formylmethyl)glutathione + Hydrobromic acid (R07116, EC 2.5.1.18). Catalysed by glutathione S-transferase: gsto2; glutathione S-transferase kappa 1: gstk1.
* 1,2-Dibromoethane => Glutathione episulfonium ion. 1,2-Dibromoethane + Glutathione + H+ <=> Glutathione episulfonium ion + 2 Hydrobromic acid (R07113, EC 2.5.1.18). Catalysed by glutathione S-transferase: gsto2; glutathione S-transferase kappa 1: gstk1.
* Aflatoxin B1-exo-8,9-epoxide => Aflatoxin B1exo-8,9-epoxide-GSH. Aflatoxin B1-exo-8,9-epoxide + Glutathione <=> Aflatoxin B1exo-8,9-epoxide-GSH (R09409, EC 2.5.1.18). Catalysed by glutathione S-transferase: gsto2; glutathione S-transferase kappa 1: gstk1.
* Aflatoxin B1-exo-8,9-epoxide => Aflatoxin B1 diol. Aflatoxin B1-exo-8,9-epoxide + H2O <=> Aflatoxin B1 diol (R09410, EC 3.3.2.9). Catalysed by microsomal epoxide hydrolase: ephx5, 129429137, ephx1.
* Aflatoxin B1 dialdehyde <=> 1,2,3,4-Tetrahydro-alpha,7-dihydroxy-beta-(hydroxymethyl)-9-methoxy-3,4-dioxocyclopenta[c][1]benzopyran-6-propanal (R09412). Catalysed by aflatoxin B1 aldehyde reductase: akr7a3 (129427105).
* 1,2,3,4-Tetrahydro-alpha,7-dihydroxy-beta-(hydroxymethyl)-9-methoxy-3,4-dioxocyclopenta[c][1]benzopyran-6-propanal <=> 6-[2,3-Dihydroxy-1-(hydroxymethyl)propyl]-1,2-dihydro-7-hydroxy-9-methoxy-cyclopenta[c][1]benzopyran-3,4-dione (R09414). Catalysed by aflatoxin B1 aldehyde reductase: akr7a3.
* Aflatoxin B1 dialdehyde <=> alpha-(1,2-Dihydroxyethyl)-1,2,3,4-tetrahydro-7-hydroxy-9-methoxy-3,4-dioxocyclopenta[c][1]benzopyran-6-acetaldehyde (R09413). Catalysed by aflatoxin B1 aldehyde reductase: akr7a3.
* alpha-(1,2-Dihydroxyethyl)-1,2,3,4-tetrahydro-7-hydroxy-9-methoxy-3,4-dioxocyclopenta[c][1]benzopyran-6-acetaldehyde <=> 6-[2,3-Dihydroxy-1-(hydroxymethyl)propyl]-1,2-dihydro-7-hydroxy-9-methoxy-cyclopenta[c][1]benzopyran-3,4-dione (R09415). Catalysed by aflatoxin B1 aldehyde reductase: akr7a3.
* 7,12-Dimethylbenz[a]anthracene => 1a,11b-Dihydro-4,9-dimethylbenz[a]anthra[3,4-b]oxirene. 7,12-Dimethylbenz[a]anthracene + Oxygen + NADPH + H+ <=> 1a,11b-Dihydro-4,9-dimethylbenz[a]anthra[3,4-b]oxirene + H2O + NADP+ (R09416, EC 1.14.14.1). Catalysed by cytochrome P450 family 1 subfamily B1: cyp1b1.
* 1a,11b-Dihydro-4,9-dimethylbenz[a]anthra[3,4-b]oxirene => trans-3,4-Dihydro-3,4-dihydroxy-7,12-dimethylbenz[a]anthracene. 1a,11b-Dihydro-4,9-dimethylbenz[a]anthra[3,4-b]oxirene + H2O <=> trans-3,4-Dihydro-3,4-dihydroxy-7,12-dimethylbenz[a]anthracene (R09417, EC 3.3.2.9). Catalysed by microsomal epoxide hydrolase: ephx5, 129429137, ephx1.
* trans-3,4-Dihydro-3,4-dihydroxy-7,12-dimethylbenz[a]anthracene => (1aalpha,2beta,3alpha,11calpha)-1a,2,3,11c-Tetrahydro-6,11-dimethylbenzo[6,7]phenanthro[3,4-b]oxirene-2,3-diol. trans-3,4-Dihydro-3,4-dihydroxy-7,12-dimethylbenz[a]anthracene + Oxygen + NADPH + H+ <=> (1aalpha,2beta,3alpha,11calpha)-1a,2,3,11c-Tetrahydro-6,11-dimethylbenzo[6,7]phenanthro[3,4-b]oxirene-2,3-diol + H2O + NADP+ (R09418, EC 1.14.14.1). Catalysed by cytochrome P450 family 1 subfamily B1: cyp1b1.
* 4-(N-Nitrosomethylamino)-1-(3-pyridyl)-1-butanone => 4-(Methylnitrosamino)-1-(3-pyridyl)-1-butanol. 4-(N-Nitrosomethylamino)-1-(3-pyridyl)-1-butanone + NADPH + H+ <=> 4-(Methylnitrosamino)-1-(3-pyridyl)-1-butanol + NADP+ (R09420, EC 1.1.1.146, 1.1.1.184). Catalysed by carbonyl reductase 1: cbr1l (129424220), cbr1 (129444179); corticosteroid 11-beta-dehydrogenase isozyme 1: 129452765, hsd11b1la (141359552).
* Links 4-(Methylnitrosamino)-1-(3-pyridyl)-1-butanol and 4-(Methylnitrosamino)-1-(3-pyridyl)-1-butanol glucuronide. 4-(Methylnitrosamino)-1-(3-pyridyl)-1-butanol + UDP-glucuronate <=> 4-(Methylnitrosamino)-1-(3-pyridyl)-1-butanol glucuronide + UDP (R09426, EC 2.4.1.17). Catalysed by glucuronosyltransferase: 129413710, 129413796, ugt5f1, 129426411, 129428195, ugt5a5, 129433774, 129433776, 129433777, 129433778, ugt2b3, 129439645, 129439647, ugt5g1, 129444997, 129444998, 129445001, 129445004, ugt5d1, 129451590, 129451592, 141362170.
* Links 4-(Methylnitrosamino)-1-(3-pyridyl)-1-butanol and NNAL-N-glucuronide. 4-(Methylnitrosamino)-1-(3-pyridyl)-1-butanol + UDP-glucuronate <=> NNAL-N-glucuronide + UDP (R09427, EC 2.4.1.17). Catalysed by glucuronosyltransferase: 129413710, 129413796, ugt5f1, 129426411, 129428195, ugt5a5, 129433774, 129433776, 129433777, 129433778, ugt2b3, 129439645, 129439647, ugt5g1, 129444997, 129444998, 129445001, 129445004, ugt5d1, 129451590, 129451592, 141362170.
* 7,12-Dimethylbenz[a]anthracene => 7,12-Dimethylbenz[a]anthracene 5,6-oxide. 7,12-Dimethylbenz[a]anthracene + Oxygen + NADPH + H+ <=> 7,12-Dimethylbenz[a]anthracene 5,6-oxide + H2O + NADP+ (R09442, EC 1.14.14.1). Catalysed by cytochrome P450 family 1 subfamily B1: cyp1b1.
* 7,12-Dimethylbenz[a]anthracene 5,6-oxide => trans-5,6-Dihydro-5,6-dihydroxy-7,12-dimethylbenz[a]anthracene. 7,12-Dimethylbenz[a]anthracene 5,6-oxide + H2O <=> trans-5,6-Dihydro-5,6-dihydroxy-7,12-dimethylbenz[a]anthracene (R09443, EC 3.3.2.9). Catalysed by microsomal epoxide hydrolase: ephx5, 129429137, ephx1.
